Agrococcus sp. SGAir0287
========================

Carbohydrate-active enzymes of this genome, by CAZy family (locus or protein name [GenBank protein]).
Taxonomy ID: 2070347
Lineage: cellular organisms; Bacteria; Bacillati; Actinomycetota; Actinomycetes; Micrococcales; Microbacteriaceae; Agrococcus; unclassified Agrococcus
Glycoside Hydrolases (GH) in 19 proteins; GlycosylTransferases (GT) in 25 proteins; Carbohydrate Esterases (CE) in 3 proteins; Carbohydrate-Binding Modules (CBM) in 5 proteins

GH1
  C1N71_05995 [QCR19047.1]
GH3
  C1N71_11455 [QCR19973.1]
GH13
  C1N71_12655 (TreY) [QCR20184.1]
  C1N71_02815 [QCR18513.1]
  C1N71_05715 [QCR20686.1]
  C1N71_00965 (TreS) [QCR18189.1]
GH15
  C1N71_00605 [QCR20569.1]
GH37
  C1N71_14390 (TreF) [QCR20482.1]
GH38
  C1N71_12675 [QCR20188.1]
GH65
  C1N71_00250 [QCR18068.1]
GH77
  C1N71_11420 [QCR19968.1]
GH92
  C1N71_05155 [QCR18910.1]
GH114
  C1N71_08365 [QCR20753.1]
GH176
  C1N71_00765 [QCR20572.1]
GHnc
  C1N71_09715 [QCR19663.1]
GT2
  C1N71_08145 [QCR19402.1]
  C1N71_02025 [QCR20602.1]
  C1N71_03715 [QCR18667.1]
  C1N71_05070 [QCR18895.1]
  C1N71_02180 [QCR18405.1]
  C1N71_03720 [QCR18668.1]
  C1N71_07000 [QCR19210.1]
  C1N71_03770 [QCR18677.1]
  C1N71_12925 [QCR20226.1]
GT4
  C1N71_05150 [QCR18909.1]
  C1N71_10870 [QCR19869.1]
  C1N71_03455 [QCR20632.1]
  C1N71_08320 [QCR20751.1]
  C1N71_10115 [QCR19734.1]
  C1N71_10845 [QCR19865.1]
  C1N71_07120 [QCR19228.1]
  C1N71_07150 [QCR19232.1]
  C1N71_03685 [QCR18661.1]
GT28
  C1N71_08745 [QCR19504.1]
GT35
  C1N71_05720 [QCR19002.1]
GT39
  C1N71_10675 [QCR19836.1]
GT51
  C1N71_03135 [QCR18565.1]
GT119
  C1N71_08750 [QCR19505.1]
GTnc
  C1N71_00625 [QCR18133.1]
  C1N71_03795 [QCR18682.1]
CE9
  C1N71_11440 (NagA) [QCR20820.1]
CE14
  C1N71_04795 [QCR18849.1]
  C1N71_04085 (McA) [QCR20645.1]
CBM32+GH92+CBMnc
  C1N71_01380 [QCR18265.1]
CBM48+GH13
  C1N71_12645 (TreZ) [QCR20182.1]
  C1N71_05710 [QCR19001.1]
  C1N71_12660 (GlgX) [QCR20185.1]